# Protein translocation > peroxisome > importomer translocation system > receptor export system > Pex1-Pex6 subcomplex > component Pex1

Organism: Fragaria vesca
Source: MapMan bin assignment (PLAZA 5.0)

Genes assigned to this bin (1):
- FvH4_3g12310

Identifier: 23.4.1.5.1.1
Parent bin: Protein translocation > peroxisome > importomer translocation system > receptor export system > Pex1-Pex6 subcomplex
